L-alanine degradation via dehydrogenase pathway in Mycobacterium simulans

Class: Amino-acid degradation. Proteins placed by automatic annotation (unreviewed entries).

Sub-pathway: NH(3) and pyruvate from L-alanine
Step 1 of 1: alanine dehydrogenase (EC 1.4.1.1). Genes: ald_3 (MSIMFB_01969, A0A7Z7N967)
  L-alanine + NAD(+) + H2O = pyruvate + NH4(+) + NADH + H(+) [RHEA:18405]
